Teichoic acid biosynthesis in Thermincola carboxydiphila JR

Class: Cell wall biogenesis. Proteins placed by automatic annotation (unreviewed entries).

Member: N-acetylglucosaminyldiphosphoundecaprenol N-acetyl-beta-D-mannosaminyltransferase (EC 2.4.1.187). Genes: TherJR_2827 (D5XCY3)
  UDP-N-acetyl-alpha-D-mannosamine + N-acetyl-alpha-D-glucosaminyl-di-trans,octa-cis-undecaprenyl diphosphate = N-acetyl-beta-D-mannosaminyl-(1->4)-N-acetyl-alpha-D-glucosaminyl di-trans,octa-cis-undecaprenyl diphosphate + UDP + H(+) [RHEA:16053]
